Xyloglucan biosynthesis

Organism: Jatropha curcas
Source: Plant Reactome R-JCU-5655101; GO: xyloglucan biosynthetic process (GO:0009969)

Inferred computationally, by protein orthology, from the curated rice pathway; names of forms and residue numbers follow that pathway's proteins.

Parent pathway: Carbohydrate metabolism

Steps (the source gives no order; links and order are inferred where one step's product is used by another):

Step 1: (1->4)-beta-D-glucan + UDP-xyl -> GXGG xyloglucan + UDP
Reaction: (1->4)-beta-D-glucan + UDP-Xyl => GXGG xyloglucan + UDP
Compartment: Golgi lumen
Where:
  UDP-Xyl = UDP-alpha-D-xylose(2-)
  GXGG xyloglucan = GXGG xylogulcan
Leads to: step 2

Step 2: UDP-xyl + GXGG xyloglucan -> XXXG xyloglucan + UDP
Reaction: 2 UDP-Xyl + GXGG xyloglucan => XXXG xyloglucan + 2 H+ + 2 UDP
Compartment: Golgi lumen
Catalyst: Xyloglucan Xylosyl transferase, xyloglucan 6-xylosyltransferase activity (EC 2.4.2.39)
Where:
  XXXG xyloglucan = XXXG xylogulcan
  Xyloglucan Xylosyl transferase = any of Homologues of Xyloglucan Xylosyl transferase (LOC_Os02g49140), JcCA0291601.10
  Homologues of Xyloglucan Xylosyl transferase (LOC_Os02g49140) = any of JcCA0116741.10, JcCA0131991.10
Leads to: step 3

Step 3: XXXG xyloglucan + UDP-Gal -> XXLG xyloglucan + UDP
Reaction: XXXG xyloglucan + UDP-Gal => XXLG xyloglucan + UDP
Compartment: Golgi lumen
Catalyst: JcCB0017651.10, hexosyltransferase activity (EC 2.4.1)
Where:
  UDP-Gal = UDP-alpha-D-galactose(2-)
  XXLG xyloglucan = XXLG xylogulcan

Step 4: XLLG xyloglucan + GDP-fuc -> XLFG xyloglucan + GDP
Reaction: XLLG xyloglucan + GDP-Fuc => XLFG xyloglucan + GDP + H+
Compartment: Golgi lumen
Catalyst: alpha-1,2-fucosyltransferase, 3-galactosyl-N-acetylglucosaminide 4-alpha-L-fucosyltransferase activity (EC 2.4.1.65)
Where:
  XLLG xyloglucan = XLLG xylogulcan
  GDP-Fuc = GDP-beta-L-fucose(2-)
  XLFG xyloglucan = XLFG xylogulcan
  alpha-1,2-fucosyltransferase = any of Homologues of alpha-1,2-fucosyltransferase (LOC_Os02g52630), JcCB0017651.10
  Homologues of alpha-1,2-fucosyltransferase (LOC_Os02g52630) = any of JcCA0255301.10, JcCA0133471.10, JcCB0426021.10, JcCA0298021.20, JcCA0312361.20, JcCB0122531.10, JcCB0342561.10

Participating genes (11): JcCA0116741.10, JcCA0131991.10, JcCA0133471.10, JcCA0255301.10, JcCA0291601.10, JcCA0298021.20, JcCA0312361.20, JcCB0017651.10, JcCB0122531.10, JcCB0342561.10, JcCB0426021.10